Organism: Streptomyces alboflavus. Proteins placed by automatic annotation (unreviewed entries).

Sub-pathway: N(2)-acetyl-L-ornithine from L-glutamate
Step 1 of 4: amino-acid N-acetyltransferase (EC 2.3.1.1); glutamate N-acetyltransferase (EC 2.3.1.35). Genes: argJ (SMD44_01629, A0A1Z1W751), argJ (SMD44_07446, A0A1Z1WNK9)
  L-glutamate + acetyl-CoA = N-acetyl-L-glutamate + CoA + H(+) [RHEA:24292]
  N(2)-acetyl-L-ornithine + L-glutamate = N-acetyl-L-glutamate + L-ornithine [RHEA:15349]
Step 2 of 4: acetylglutamate kinase (EC 2.7.2.8). Genes: argB (SMD44_01628, A0A1Z1W758), argB (SMD44_07447, A0A1Z1WND5)
  N-acetyl-L-glutamate + ATP = N-acetyl-L-glutamyl 5-phosphate + ADP [RHEA:14629]
Step 3 of 4: N-acetyl-gamma-glutamyl-phosphate reductase (EC 1.2.1.38). Genes: argC (SMD44_01630, A0A1Z1W705)
  N-acetyl-L-glutamate 5-semialdehyde + phosphate + NADP(+) = N-acetyl-L-glutamyl 5-phosphate + NADPH + H(+) [RHEA:21588]
Step 4 of 4: acetylornithine transaminase (EC 2.6.1.11). Genes: argD (SMD44_01627, A0A1Z1W703), argD (SMD44_07448, A0A1Z1WNS7)
  N(2)-acetyl-L-ornithine + 2-oxoglutarate = N-acetyl-L-glutamate 5-semialdehyde + L-glutamate [RHEA:18049]

Sub-pathway: carbamoyl phosphate from bicarbonate
Step 1 of 1: carbamoyl-phosphate synthase (glutamine-hydrolyzing) (EC 6.3.5.5). Genes: carA (SMD44_01519, A0A1Z1W6Q3)
  hydrogencarbonate + L-glutamine + 2 ATP + H2O = carbamoyl phosphate + L-glutamate + 2 ADP + phosphate + 2 H(+) [RHEA:18633]
  L-glutamine + H2O = L-glutamate + NH4(+) [RHEA:15889]
Step 1 of 1: carbamoyl-phosphate synthase (glutamine-hydrolyzing) (EC 6.3.5.5); carbamoyl-phosphate synthase (ammonia) (EC 6.3.4.16). Genes: carB (SMD44_01518, A0A1Z1W6T2)
  hydrogencarbonate + L-glutamine + 2 ATP + H2O = carbamoyl phosphate + L-glutamate + 2 ADP + phosphate + 2 H(+) [RHEA:18633]
  hydrogencarbonate + NH4(+) + 2 ATP = carbamoyl phosphate + 2 ADP + phosphate + 2 H(+) [RHEA:18029]

Sub-pathway: L-arginine from L-ornithine and carbamoyl phosphate
Step 2 of 3: argininosuccinate synthase (EC 6.3.4.5). Genes: argG (SMD44_01621, A0A1Z1W755)
  L-citrulline + L-aspartate + ATP = 2-(N(omega)-L-arginino)succinate + AMP + diphosphate + H(+) [RHEA:10932]
Step 3 of 3: argininosuccinate lyase (EC 4.3.2.1). Genes: argH (SMD44_01620, A0A1Z1W6Y9)
  2-(N(omega)-L-arginino)succinate = fumarate + L-arginine [RHEA:24020]

Not placed at a step:
Other members. Genes: argR (SMD44_01626, A0A1Z1W735), SMD44_04402 (A0A1Z1WES7)

Pathway: L-arginine biosynthesis (amino-acid biosynthesis) in Streptomyces alboflavus.
